EMBL GEMs Mycobacterium kansasii ATCC 12478: TCA cycle
Organism: Mycobacterium kansasii ATCC 12478
4 reactions and 7 genes.
The model file names no subsystems; reactions are grouped by the subsystem or pathway that their identifiers have in BiGG, VMH, KEGG or MetaCyc, so a group may be only a fragment of its pathway.

reaction | equation | compartment | EC | gene rule | PMID
OOR3r: 2-oxoglutarate synthase (rev) | 2-Oxoglutarate + CoA + H+ + Oxidized ferredoxin -> CO2 + Succinyl-CoA + Reduced ferredoxin | cytosol | 1.2.7.3 | - | -
PC: Pyruvate carboxylase | ATP + Bicarbonate + Pyruvate -> ADP + H+ + Oxaloacetate + Phosphate | cytosol | 6.4.1.1 | MKAN_RS22650 or MKAN_RS23915 or dut or MKAN_RS27415 | -
PDHcr: Pyruvate dehydrogenase (dihydrolipoamide dehydrogenase) reversible | NAD+ + Dihydrolipoamide -> H+ + NADH + Lipoamide | cytosol | 1.8.1.4 | lpdA or (MKAN_RS19940 and MKAN_RS25300) | -
AKGDa: Oxoglutarate dehydrogenase (lipoamide) | 2-Oxoglutarate + H+ + Lipoamide <-> CO2 + S Succinyldihydrolipoamide | cytosol | 1.2.4.2 | - | -